Organism: Allium sativum
Source: MapMan bin assignment (PLAZA 5.0)

Genes assigned to this bin (4):
Asa3G01524, Asa5G01998, Asa3G01982, Asa5G04124

MapMan bin: Protein homeostasis > ubiquitin-proteasome system > ubiquitin-fold protein conjugation > ubiquitin conjugation (ubiquitylation) > ubiquitin-ligase E3 activities > RING-domain E3 ligase activities > RING-H2-class ligase activities > ubiquitin protein ligase (BRIZ)
Identifier: 19.2.2.1.4.3.3.4
Parent bin: Protein homeostasis > ubiquitin-proteasome system > ubiquitin-fold protein conjugation > ubiquitin conjugation (ubiquitylation) > ubiquitin-ligase E3 activities > RING-domain E3 ligase activities > RING-H2-class ligase activities
